One subsystem of AGORA2 Parabacteroides merdae ERR1022364, a genome-scale metabolic model of Parabacteroides merdae ERR1022364, version 2.01: 5 reactions and 4 genes.
Reactions are grouped by the subsystem they have in other AGORA2 strains.

1. Cytidine Deaminase, EC 3.5.4.5
   Cytidine + Water + proton -> Ammonium + Uridine  (cytoplasm)
   Genes: ERR1022364.contigs.RAST.CDS.2200

2. DCMP Deaminase, EC 3.5.4.12
   dCMP + Water + proton <-> dUMP + Ammonium  (cytoplasm)
   Genes: ERR1022364.contigs.RAST.CDS.2056

3. 5-Nucleotidase (dUMP), EC 3.1.3.5, 3.1.3.89
   dUMP + Water -> Deoxyuridine + hydrogenphosphate  (cytoplasm)
   Genes: ERR1022364.contigs.RAST.CDS.3189

4. Deoxycytidine Deaminase, EC 3.5.4.5
   Deoxycytidine + Water + proton -> Deoxyuridine + Ammonium  (cytoplasm)
   Genes: ERR1022364.contigs.RAST.CDS.2200

5. DUTP Diphosphatase, EC 3.6.1.-, 3.6.1.23, 3.6.1.9
   dUTP + Water -> dUMP + proton + Diphosphate  (cytoplasm)
   Genes: ERR1022364.contigs.RAST.CDS.739

Subsystem: Pyrimidine catabolism